A KEGG organism pathway
Organism: Sphaerobacter thermophilus (Prokaryotes > Bacteria > Thermomicrobiota > Sphaerobacter)
The steps and any description are KEGG's general ones. This genome's genes are matched to them by orthology.

## Interactions and regulation (reference wiring, genes placed by orthology)
Key: -> activation, -| inhibition, => induced expression, =| repressed expression, --- binding, -+- dissociation, ..> indirect effect, -/- lost interaction, ... state change.
the complex of Sthe_0583 [fliN] + Sthe_0582 [fliM] + Sthe_0549 [fliG] ..> the complex of Sthe_0579 [motA] + Sthe_0580 [motB]
D-Ribose -> Sthe_2738 [rbsB]/Sthe_3495 [rbsB]

## Genes
Sthe_2738: periplasmic binding protein/LacI transcriptional regulator [K10439]
Sthe_3495: ABC-type sugar transport system periplasmic component-like protein [K10439]
Sthe_0549: flagellar motor switch protein FliG [K02410]
Sthe_0582: flagellar motor switch protein FliM [K02416]
Sthe_0583: flagellar motor switch protein FliN [K02417]
Sthe_0579: MotA/TolQ/ExbB proton channel [K02556]
Sthe_0580: OmpA/MotB domain protein [K02557]

Name of this pathway: Bacterial chemotaxis - Sphaerobacter thermophilus
KEGG pathway sti02030
Class: Cellular Processes > Cell motility
